Anther and pollen development

Organism: Oryza brachyantha
Source: Plant Reactome R-OBR-8986768; GO: anther development (GO:0048653)

Inferred computationally, by protein orthology, from the curated rice pathway; names of forms and residue numbers follow that pathway's proteins.

Parent pathway: Reproductive structure development

Steps (the source gives no order):

(1) Localization of C6
Outputs: LOC102711104
Compartment: extracellular region

(2) Localization of CP1
Outputs: OB04G36050
Compartment: extracellular region

(3) Localization of DEX1
Outputs: OB03G46470
Compartment: endoplasmic reticulum membrane

(4) Localization of DPW
Outputs: OB03G15110
Compartment: plastid

(5) Localization of RAFTIN
Outputs: OB08G26280
Compartment: COPII-coated ER to Golgi transport vesicle

Genes (5): LOC102711104, OB03G15110, OB03G46470, OB04G36050, OB08G26280